Nucleotide interconversion in Lachnospiraceae nov ERR1022274
Subsystem of AGORA2 Lachnospiraceae nov ERR1022274, a genome-scale metabolic model of Lachnospiraceae nov ERR1022274, version 2.01. It holds 36 reactions and 26 genes.
Reactions are grouped by the subsystem they have in other AGORA2 strains.

- AMP + ATP ⇌ 2 ADP in the cytoplasm. Adenylate Kinase (EC 2.7.4.3), encoded by ERR1022274.contigs.RAST.CDS.1921. Rhea 12976; KEGG R00127; MetaNetX MNXR95450.
- AMP + triphosphate(5-) ⇌ ADP + Diphosphate in the cytoplasm. adenylate kinase (Inorganic triphosphate) (EC 2.7.4.3), encoded by ERR1022274.contigs.RAST.CDS.1921. MetaNetX MNXR480.
- ATP → 3,5-cyclic AMP(1-) + Diphosphate in the cytoplasm. Adenylate Cyclase (EC 4.6.1.1), encoded by ERR1022274.contigs.RAST.CDS.2653 or ERR1022274.contigs.RAST.CDS.2653. Rhea 15392; KEGG R00089; MetaNetX MNXR95444.
- L-aspartate + GTP + IMP → N6-(1,2-Dicarboxyethyl)-AMP + GDP + 2 H+ + phosphate in the cytoplasm. Adenylosuccinate Synthase (EC 6.3.4.4), encoded by ERR1022274.contigs.RAST.CDS.873 or ERR1022274.contigs.RAST.CDS.2601. Rhea 15756; KEGG R01135; MetaNetX MNXR95495.
- H2O + adenosine 3,5-bismonophosphate(4-) → AMP + phosphate in the cytoplasm. 3, 5-Bisphosphate Nucleotidase (EC 3.1.3.7, 3.1.3.97), no gene assigned. Rhea 10043; KEGG R00188; MetaNetX MNXR96321.
- ATP + Cytidine → ADP + CMP + H+ in the cytoplasm. ATPcytidine 5-Phosphotransferase (EC 2.7.1.213, 2.7.1.48), encoded by ERR1022274.contigs.RAST.CDS.2424 or ERR1022274.contigs.RAST.CDS.661. Rhea 24677; KEGG R00513; MetaNetX MNXR97041.
- Cytidine + GTP → CMP + GDP + H+ in the cytoplasm. cytidine kinase (GTP) (EC 2.7.1.213, 2.7.1.48), encoded by ERR1022274.contigs.RAST.CDS.2424 or ERR1022274.contigs.RAST.CDS.661. Rhea 28165; KEGG R00517; MetaNetX MNXR97042.
- Cytidine + ITP(3-) → CMP + H+ + IDP(3-) in the cytoplasm. ITPcytidine 5-phosphotransferase (EC 2.7.4.14), encoded by ERR1022274.contigs.RAST.CDS.3016 or ERR1022274.contigs.RAST.CDS.1088 or ERR1022274.contigs.RAST.CDS.1477 or ERR1022274.contigs.RAST.CDS.1699 or ERR1022274.contigs.RAST.CDS.2353 or ERR1022274.contigs.RAST.CDS.1047. MetaNetX MNXR73711.
- ATP + CMP ⇌ ADP + CDP in the cytoplasm. Cytidylate Kinase (CMP) (EC 2.7.4.14, 2.7.4.25), encoded by ERR1022274.contigs.RAST.CDS.1699 or ERR1022274.contigs.RAST.CDS.2353 or ERR1022274.contigs.RAST.CDS.1047 or ERR1022274.contigs.RAST.CDS.3016 or ERR1022274.contigs.RAST.CDS.1088 or ERR1022274.contigs.RAST.CDS.1477. Rhea 11603; KEGG R00512; MetaNetX MNXR97047.
- ATP + CDP ⇌ ADP + CTP in the cytoplasm. Nucleoside-Diphosphate Kinase (ATP:CDP) (EC 2.7.4.6), no gene assigned. Rhea 25240; KEGG R00570; MetaNetX MNXR101936.
- CTP + Reduced thioredoxin → dCTP + H2O + Oxidized thioredoxin in the cytoplasm. ribonucleoside-triphosphate reductase (CTP) (EC 1.17.4.2), encoded by ERR1022274.contigs.RAST.CDS.1244 or ERR1022274.contigs.RAST.CDS.1146. KEGG R02022; MetaNetX MNXR104076.
- ATP + dCMP ⇌ ADP + dCDP in the cytoplasm. Cytidylate Kinase (dCMP) (EC 2.7.4.13, 2.7.4.14, 2.7.4.25), encoded by ERR1022274.contigs.RAST.CDS.1047 or ERR1022274.contigs.RAST.CDS.2353 or ERR1022274.contigs.RAST.CDS.1699 or ERR1022274.contigs.RAST.CDS.1477 or ERR1022274.contigs.RAST.CDS.1088 or ERR1022274.contigs.RAST.CDS.3016. Rhea 25097; KEGG R01665; MetaNetX MNXR97053.
- ATP + dGMP ⇌ ADP + dGDP in the cytoplasm. Deoxyguanylate Kinase (dGMP:ATP) (EC 2.7.4.12, 2.7.4.13, 2.7.4.8), encoded by ERR1022274.contigs.RAST.CDS.2504 or ERR1022274.contigs.RAST.CDS.2878. Rhea 12700; KEGG R02090; MetaNetX MNXR97320.
- ATP + Deoxyuridine → ADP + dUMP + H+ in the cytoplasm. Deoxyuridine Kinase (ATP:Deoxyuridine) (EC 2.7.1.145, 2.7.1.21), encoded by ERR1022274.contigs.RAST.CDS.2410. Rhea 28209; KEGG R02099; MetaNetX MNXR97817.
- dUMP + 5,10-Methylenetetrahydrofolate → 7,8-Dihydrofolate + dTMP in the cytoplasm. Thymidylate Synthase (EC 2.1.1.45), encoded by ERR1022274.contigs.RAST.CDS.1201. KEGG R02101; MetaNetX MNXR104889.
- ATP + dTMP → ADP + dTDP in the cytoplasm. DTMP Kinase (EC 2.7.4.12, 2.7.4.13, 2.7.4.9), no gene assigned. Rhea 13520; KEGG R02094; MetaNetX MNXR97804.
- ATP + dTDP ⇌ ADP + dTTP in the cytoplasm. Nucleoside-Diphosphate Kinase (ATP:dTDP) (EC 2.7.4.6), no gene assigned. Rhea 27685; KEGG R02093; MetaNetX MNXR101937.
- Deoxyuridine + phosphate ⇌ 2-Deoxy-D-ribose 1-phosphate + uracil in the cytoplasm. Deoxyuridine Phosphorylase (EC 2.4.2.1, 2.4.2.2, 2.4.2.3, 2.4.2.4), encoded by ERR1022274.contigs.RAST.CDS.1273. Rhea 22827; KEGG R02484; MetaNetX MNXR97818.
- H2O + Hypoxanthine + NAD+ → H+ + NADH + Xanthine in the cytoplasm. hypoxanthine dehydrogenase (EC 1.17.1.4), encoded by ERR1022274.contigs.RAST.CDS.605. Rhea 24673; KEGG R01768; MetaNetX MNXR100747.
- phosphate + xanthosine ⇌ alpha-D-Ribose 1-phosphate + Xanthine in the cytoplasm. Purine-Nucleoside Phosphorylase (Xanthosine) (EC 2.4.2.-, 2.4.2.1), encoded by ERR1022274.contigs.RAST.CDS.1273. Rhea 27641; KEGG R02297; MetaNetX MNXR103349.
- Adenosine + phosphate ⇌ Adenine + alpha-D-Ribose 1-phosphate in the cytoplasm. Purine-Nucleoside Phosphorylase (Adenosine) (EC 2.4.2.1), encoded by ERR1022274.contigs.RAST.CDS.1273. Rhea 27645; KEGG R01561; MetaNetX MNXR103343.
- H2O + IMP + NAD+ → H+ + NADH + Xanthosine 5-phosphate in the cytoplasm. IMP Dehydrogenase (EC 1.1.1.205), encoded by ERR1022274.contigs.RAST.CDS.2822 or ERR1022274.contigs.RAST.CDS.222. Rhea 11711; KEGG R01130; MetaNetX MNXR100830.
- ATP + L-glutamine + H2O + Xanthosine 5-phosphate → AMP + L-glutamate + GMP + 2 H+ + Diphosphate in the cytoplasm. GMP Synthase (EC 6.3.5.2), encoded by ERR1022274.contigs.RAST.CDS.1630. Rhea 11683; KEGG R01231; MetaNetX MNXR100384.
- ATP + GMP ⇌ ADP + GDP in the cytoplasm. Guanylate Kinase (GMP:ATP) (EC 2.7.4.8), encoded by ERR1022274.contigs.RAST.CDS.2504 or ERR1022274.contigs.RAST.CDS.2878. Rhea 20783; KEGG R00332; MetaNetX MNXR100144.
- dATP + GMP ⇌ dADP + GDP in the cytoplasm. guanylate kinase (GMPdATP) (EC 2.7.4.8), encoded by ERR1022274.contigs.RAST.CDS.2504 or ERR1022274.contigs.RAST.CDS.2878. MetaNetX MNXR69139.
- ATP + dAMP(2-) ⇌ ADP + dADP in the cytoplasm. ATP:AMP Phosphotransferase Ec:2.7.4.11, encoded by ERR1022274.contigs.RAST.CDS.1921. MetaNetX MNXR68634.
- ATP + GDP ⇌ ADP + GTP in the cytoplasm. Nucleoside-Diphosphate Kinase (ATP:GDP) (EC 2.7.4.6), no gene assigned. Rhea 27689; KEGG R00330; MetaNetX MNXR96119.
- ATP + UDP ⇌ ADP + UTP in the cytoplasm. Nucleoside-Diphosphate Kinase (ATP:UDP) (EC 2.7.4.6), no gene assigned. Rhea 25101; KEGG R00156; MetaNetX MNXR101935.
- ATP + Ammonium + UTP → ADP + CTP + 2 H+ + phosphate in the cytoplasm. CTP Synthase (NH3) (EC 6.3.4.2), encoded by ERR1022274.contigs.RAST.CDS.1135. Rhea 16600; KEGG R00571; MetaNetX MNXR96944.
- Cytidine + UTP → CMP + H+ + UDP in the cytoplasm. UTPcytidine 5-phosphotransferase (EC 2.7.1.48), encoded by ERR1022274.contigs.RAST.CDS.2424 or ERR1022274.contigs.RAST.CDS.661. MetaNetX MNXR73672.
- Reduced thioredoxin + UTP → dUTP + H2O + Oxidized thioredoxin in the cytoplasm. ribonucleoside-triphosphate reductase (UTP) (EC 1.17.4.2), encoded by ERR1022274.contigs.RAST.CDS.1146 or ERR1022274.contigs.RAST.CDS.1244. KEGG R02023; MetaNetX MNXR104079.
- H2O + Guanosine 3,5-bis(diphosphate) → GDP + Diphosphate in the cytoplasm. guanosine-3,5-bis(diphosphate) 3-diphosphatase (EC 3.1.7.2), encoded by ERR1022274.contigs.RAST.CDS.2530 or ERR1022274.contigs.RAST.CDS.1152. MetaNetX MNXR69771.
- ATP + Reduced thioredoxin → dATP + H2O + Oxidized thioredoxin in the cytoplasm. ribonucleoside-triphosphate reductase (ATP) (EC 1.17.4.2), encoded by ERR1022274.contigs.RAST.CDS.1244 or ERR1022274.contigs.RAST.CDS.1146. KEGG R02014; MetaNetX MNXR104070.
- GTP + Reduced thioredoxin → dGTP + H2O + Oxidized thioredoxin in the cytoplasm. ribonucleoside-triphosphate reductase (GTP) (EC 1.17.4.2), encoded by ERR1022274.contigs.RAST.CDS.1146 or ERR1022274.contigs.RAST.CDS.1244. KEGG R02020; MetaNetX MNXR104073.
- ATP + Thymidine → ADP + dTMP + H+ in the cytoplasm. Thymidine Kinase (ATP:Thymidine) (EC 2.7.1.145, 2.7.1.21), encoded by ERR1022274.contigs.RAST.CDS.2410. KEGG R01567; MetaNetX MNXR104885.
- ATP + UMP ⇌ ADP + UDP in the cytoplasm. UMP Kinase (EC 2.7.4.14, 2.7.4.22, 2.7.4.4), no gene assigned. KEGG R00158; MetaNetX MNXR105118.